Pathway: Folate transport and metabolism - Stigmatella aurantiaca
KEGG pathway sur04981
Organism: Stigmatella aurantiaca (Prokaryotes > Bacteria > Myxococcota > Stigmatella)
Genes are placed on KEGG's reference pathway by orthology. The organism may not use every step.
Class: Organismal Systems > Digestive system

## Genes
- STAUR_5130: 5,10-methenyltetrahydrofolate synthetase [K01934; EC 6.3.3.2]
- folA (STAUR_6609): Dihydrofolate reductase [K00287; EC 1.5.1.3]
- glyA (STAUR_5616): Serine hydroxymethyltransferase [K00600; EC 2.1.2.1]
- thyA (STAUR_5799): Thymidylate synthase [K00560; EC 2.1.1.45]
- STAUR_6608: Thymidylate synthase [K00560; EC 2.1.1.45]
- metH (STAUR_2788): Methionine synthase (B12-dependent) [K00548; EC 2.1.1.13]
